Organism: Paracoccus halophilus. Proteins placed by automatic annotation (unreviewed entries).

Sub-pathway: D-alanine from L-alanine
Step 1 of 1: alanine racemase (EC 5.1.1.1). Genes: IT41_15575 (A0A099EYQ4)
  L-alanine = D-alanine [RHEA:20249]

Pathway: D-alanine biosynthesis (amino-acid biosynthesis) in Paracoccus halophilus.
